AMP biosynthesis via salvage pathway in Sphingobacterium alkalisoli

Class: Purine metabolism. Proteins placed by automatic annotation (unreviewed entries).

Sub-pathway: AMP from ADP
Step 1 of 1: adenylate kinase (EC 2.7.4.3). Genes: adk (FAZ19_16595, A0A4U0GXS9)
  AMP + ATP = 2 ADP [RHEA:12973]

Sub-pathway: AMP from adenine
Step 1 of 1: adenine phosphoribosyltransferase (EC 2.4.2.7). Genes: apt (FAZ19_19465, A0A4U0GXT6)
  AMP + diphosphate = 5-phospho-alpha-D-ribose 1-diphosphate + adenine [RHEA:16609]
